Lipid metabolism > lipid degradation > sphingolipid degradation > ceramidase activities
Daucus carota, MapMan bin assignment (PLAZA 5.0)

Identifier: 5.7.5.2
Parent bin: Lipid metabolism > lipid degradation > sphingolipid degradation
Child terms with annotated genes: Lipid metabolism > lipid degradation > sphingolipid degradation > ceramidase activities > neutral ceramidase (NCER) (2); Lipid metabolism > lipid degradation > sphingolipid degradation > ceramidase activities > alkaline ceramidase (ACER) (1); Lipid metabolism > lipid degradation > sphingolipid degradation > ceramidase activities > alkaline ceramidase (TOD1) (1)

Lipid metabolism > lipid degradation > sphingolipid degradation > ceramidase activities > neutral ceramidase (NCER) (2):
- DCAR_007407
- DCAR_016752

Lipid metabolism > lipid degradation > sphingolipid degradation > ceramidase activities > alkaline ceramidase (ACER) (1):
- DCAR_026628

Lipid metabolism > lipid degradation > sphingolipid degradation > ceramidase activities > alkaline ceramidase (TOD1) (1):
- DCAR_027913
